Pathway: Pinene, camphor and geraniol degradation - Corynebacterium aquilae
KEGG pathway caqu00907
Organism: Corynebacterium aquilae (Prokaryotes > Bacteria > Actinomycetota > Corynebacterium)
The steps and any description are KEGG's general ones. This genome's genes are matched to them by orthology.
Class: Metabolism > Metabolism of terpenoids and polyketides

## Reactions
* (2E)-5-Methylhexa-2,4-dienoyl-CoA => 3-Hydroxy-5-methylhex-4-enoyl-CoA. (2E)-5-Methylhexa-2,4-dienoyl-CoA + H2O <=> 3-Hydroxy-5-methylhex-4-enoyl-CoA (R08093, EC 4.2.1.17). Catalysed by enoyl-CoA hydratase: CAQU_10490.
* cis-2-Methyl-5-isopropylhexa-2,5-dienoyl-CoA => 3-Hydroxy-2,6-dimethyl-5-methylene-heptanoyl-CoA. cis-2-Methyl-5-isopropylhexa-2,5-dienoyl-CoA + H2O <=> 3-Hydroxy-2,6-dimethyl-5-methylene-heptanoyl-CoA (R06411, EC 4.2.1.17). Catalysed by enoyl-CoA hydratase: CAQU_10490.
* trans-2-Methyl-5-isopropylhexa-2,5-dienoyl-CoA => 3-Hydroxy-2,6-dimethyl-5-methylene-heptanoyl-CoA. trans-2-Methyl-5-isopropylhexa-2,5-dienoyl-CoA + H2O <=> 3-Hydroxy-2,6-dimethyl-5-methylene-heptanoyl-CoA (R06412, EC 4.2.1.17). Catalysed by enoyl-CoA hydratase: CAQU_10490.
